Organism: Anaeromyxobacter dehalogenans 2CP-1. Proteins placed by automatic annotation (unreviewed entries).

Member: tRNA (guanine(46)-N(7))-methyltransferase (EC 2.1.1.33). Genes: trmB (A2cp1_3928, B8J8G5)
  guanosine(46) in tRNA + S-adenosyl-L-methionine = N(7)-methylguanosine(46) in tRNA + S-adenosyl-L-homocysteine [RHEA:42708]

Pathway: N(7)-methylguanine-tRNA biosynthesis (trna modification) in Anaeromyxobacter dehalogenans 2CP-1.
